Organism: Amborella trichopoda
Source: MapMan bin assignment (PLAZA 5.0)

Genes assigned to this bin (3):
- ATR0697G131
- ATR0789G185
- ATR0665G618

MapMan bin: Nutrient uptake > nitrogen assimilation > glutamate deamination > glutamate dehydrogenase
Identifier: 25.1.5.1
Parent bin: Nutrient uptake > nitrogen assimilation > glutamate deamination
